Base excision repair - Moraxella veridica
KEGG pathway mvf03410
Organism: Moraxella veridica (Prokaryotes > Bacteria > other Gammaproteobacteria > Moraxella)
Genes are placed on KEGG's reference pathway by orthology. The organism may not use every step.
Only part of this genome's gene assignments is listed here.
Class: Genetic Information Processing > Replication and repair

[Genes]
ACE1C5_05805: DNA-3-methyladenine glycosylase I [K01246; EC 3.2.2.20]
ligA (ACE1C5_09000): DNA ligase (NAD+) [K01972; EC 6.5.1.2]
polA (ACE1C5_08805): DNA polymerase I [K02335; EC 2.7.7.7]
mutY (ACE1C5_08010): A/G-specific adenine glycosylase [K03575; EC 3.2.2.31]
ung (ACE1C5_04295): uracil-DNA glycosylase [K03648; EC 3.2.2.27]
recJ (ACE1C5_01355): single-stranded-DNA-specific exonuclease [K07462; EC 3.1.-.-]
mutM (ACE1C5_00335): formamidopyrimidine-DNA glycosylase [K10563; EC 3.2.2.23, 4.2.99.18]
nth (ACE1C5_04035): endonuclease III [K10773; EC 3.2.2.-, 4.2.99.18]
